Gluconeogenesis in Methanosarcina spelaei

Class: Carbohydrate biosynthesis. Proteins placed by automatic annotation (unreviewed entries).

Member: pyruvate, water dikinase (EC 2.7.9.2). Genes: ASJ81_17580 (A0A2A2HVJ4)
  pyruvate + ATP + H2O = phosphoenolpyruvate + AMP + phosphate + 2 H(+) [RHEA:11364]
Member: triose-phosphate isomerase (EC 5.3.1.1). Genes: tpiA (ASJ81_11535, A0A2A2HPC1)
  D-glyceraldehyde 3-phosphate = dihydroxyacetone phosphate [RHEA:18585]
